Propanoate metabolism - Montipora foliosa
KEGG pathway mfoo00640
Organism: Montipora foliosa (Eukaryotes > Animals > other Eumetazoa > Cnidarians)
Projected from a reference pathway through KEGG orthologs, so not all of it need apply to this organism.
Only part of this genome's gene assignments is listed here.
Class: Metabolism > Carbohydrate metabolism

Propanoyl-CoA metabolism, propanoyl-CoA => succinyl-CoA (module M00741, complete in this genome)
1) Propanoyl-CoA => (S)-Methylmalonyl-CoA. ATP + Propanoyl-CoA + HCO3- <=> ADP + Orthophosphate + (S)-Methylmalonyl-CoA (R01859, EC 6.4.1.3). Catalysed by propionyl-CoA carboxylase alpha subunit: 137983063; propionyl-CoA carboxylase beta subunit: 137982248.
2) (S)-Methylmalonyl-CoA <=> (R)-Methylmalonyl-CoA. (R)-Methylmalonyl-CoA <=> (S)-Methylmalonyl-CoA (R02765, EC 5.1.99.1). Catalysed by methylmalonyl-CoA/ethylmalonyl-CoA epimerase: 137991991.
3) (R)-Methylmalonyl-CoA <=> Succinyl-CoA (R00833, EC 5.4.99.2). Catalysed by methylmalonyl-CoA mutase: 138012857.

Malonate semialdehyde pathway, propanoyl-CoA => acetyl-CoA (module M00013, partly present)
1) Propanoyl-CoA <=> Propenoyl-CoA. Electron-transferring flavoprotein + Propanoyl-CoA <=> Reduced electron-transferring flavoprotein + Propenoyl-CoA (R04432, EC 1.3.8.1). Catalysed by butyryl-CoA dehydrogenase: 137976408. Alternatively: Propanoyl-CoA + Oxygen <=> Propenoyl-CoA + Hydrogen peroxide (R12356, EC 1.3.3.6). Catalysed by acyl-CoA oxidase: 137976452, 137992685.
2) Propenoyl-CoA <=> 3-Hydroxypropionyl-CoA. 3-Hydroxypropionyl-CoA <=> Propenoyl-CoA + H2O (R03045, EC 4.2.1.17). Catalysed by enoyl-CoA hydratase: 137970083; enoyl-CoA hydratase / long-chain 3-hydroxyacyl-CoA dehydrogenase: 137975053, 137984681.
3) 3-Hydroxypropionyl-CoA => 3-Hydroxypropanoate. 3-Hydroxypropanoate + CoA <=> 3-Hydroxypropionyl-CoA + H2O (R03158, EC 3.1.2.4). Catalysed by 3-hydroxyisobutyryl-CoA hydrolase: 138012472.
4) 3-Hydroxypropanoate <=> 3-Oxopropanoate. Reaction R01608.
5) 3-Oxopropanoate => Acetyl-CoA. 3-Oxopropanoate + CoA + NAD+ <=> Acetyl-CoA + CO2 + NADH + H+ (R00705, EC 1.2.1.18, 1.2.1.27). Catalysed by malonate-semialdehyde dehydrogenase (acetylating) / methylmalonate-semialdehyde dehydrogenase: 137985642. Alternatively: 3-Oxopropanoate + CoA + NADP+ <=> Acetyl-CoA + CO2 + NADPH + H+ (R00706, EC 1.2.1.18). Catalysed by malonate-semialdehyde dehydrogenase (acetylating) / methylmalonate-semialdehyde dehydrogenase: 137985642.

Further reactions
* Propanoyl-CoA <=> Propionyladenylate. Propionyladenylate + CoA <=> AMP + Propanoyl-CoA (R00926, EC 6.2.1.1, 6.2.1.17). Catalysed by acetyl-CoA synthetase: 137976213; propionyl-CoA synthetase: 137969729.
* Propionyladenylate <=> Propanoate. ATP + Propanoate <=> Diphosphate + Propionyladenylate (R01354, EC 6.2.1.1, 6.2.1.17). Catalysed by acetyl-CoA synthetase: 137976213; propionyl-CoA synthetase: 137969729.
* Thiamin diphosphate + 2-Oxobutanoate => 2-(alpha-Hydroxypropyl)thiamine diphosphate. 2-Oxobutanoate + Thiamin diphosphate <=> 2-(alpha-Hydroxypropyl)thiamine diphosphate + CO2 (R10996, EC 1.2.4.4). Catalysed by 2-oxoisovalerate dehydrogenase E1 component subunit alpha: 137980504; 2-oxoisovalerate dehydrogenase E1 component subunit beta: 137996909.
* 2-(alpha-Hydroxypropyl)thiamine diphosphate + Enzyme N6-(lipoyl)lysine <=> Enzyme N6-(S-propyldihydrolipoyl)lysine + Thiamin diphosphate (R10997, EC 1.2.4.4). Catalysed by 2-oxoisovalerate dehydrogenase E1 component subunit alpha: 137980504; 2-oxoisovalerate dehydrogenase E1 component subunit beta: 137996909.
* Enzyme N6-(S-propyldihydrolipoyl)lysine => Enzyme N6-(dihydrolipoyl)lysine + Propanoyl-CoA. Propanoyl-CoA + Enzyme N6-(dihydrolipoyl)lysine <=> CoA + Enzyme N6-(S-propyldihydrolipoyl)lysine (R10998, EC 2.3.1.168). Catalysed by 2-oxoisovalerate dehydrogenase E2 component (dihydrolipoyl transacylase): 137974183.
* Enzyme N6-(dihydrolipoyl)lysine => Enzyme N6-(lipoyl)lysine. Enzyme N6-(dihydrolipoyl)lysine + NAD+ <=> Enzyme N6-(lipoyl)lysine + NADH + H+ (R07618, EC 1.8.1.4). Catalysed by dihydrolipoyl dehydrogenase: 138000163.
* beta-Alanine <=> 3-Oxopropanoate. beta-Alanine + 2-Oxoglutarate <=> 3-Oxopropanoate + L-Glutamate (R00908, EC 2.6.1.19). Catalysed by 4-aminobutyrate aminotransferase / (S)-3-amino-2-methylpropionate transaminase: 137972055.
* Acetyl-CoA => Malonyl-CoA. ATP + Acetyl-CoA + HCO3- <=> ADP + Orthophosphate + Malonyl-CoA (R00742, EC 6.4.1.2). Catalysed by acetyl-CoA carboxylase / biotin carboxylase 1: 138008089.
* (S)-Methylmalonyl-CoA => Propanoyl-CoA. (S)-Methylmalonyl-CoA <=> Propanoyl-CoA + CO2 (R00923, EC 4.1.1.-). Catalysed by ethylmalonyl-CoA/methylmalonyl-CoA decarboxylase: 137993694.
* (S)-Methylmalonate semialdehyde => Propanoyl-CoA. (S)-Methylmalonate semialdehyde + CoA + NAD+ <=> Propanoyl-CoA + CO2 + NADH + H+ (R00935, EC 1.2.1.27). Catalysed by malonate-semialdehyde dehydrogenase (acetylating) / methylmalonate-semialdehyde dehydrogenase: 137985642.
* Succinate <=> Succinyl-CoA. GTP + Succinate + CoA <=> GDP + Orthophosphate + Succinyl-CoA (R00432, EC 6.2.1.4). Catalysed by succinyl-CoA synthetase alpha subunit: 138006630; succinyl-CoA synthetase beta subunit: 138011757.
* 2-Hydroxybutanoic acid <=> 2-Oxobutanoate. 2-Hydroxybutanoic acid + NAD+ <=> 2-Oxobutanoate + NADH + H+ (R01000, EC 1.1.1.27). Catalysed by L-lactate dehydrogenase: 138000310.

Modules complete in this genome
* Propanoyl-CoA metabolism, propanoyl-CoA => succinyl-CoA (M00741)
